Organism: Glycine max
Source: MapMan bin assignment (MapMan store resource 533)

Genes assigned to this bin (13):
- LOC100778931 (agamous-like MADS-box protein MADS4)
- LOC100785322 (agamous-like MADS-box protein MADS2)
- LOC100786066 (agamous-like MADS-box protein MADS2)
- LOC100788427 (agamous-like MADS-box protein MADS2)
- LOC100794429 (agamous-like MADS-box protein MADS4)
- LOC100797819 (MADS-box protein CMB1-like)
- LOC100804810 (agamous-like MADS-box protein MADS2)
- LOC100805078 (K-box region and MADS-box domain-containing protein)
- LOC100811049 (agamous-like MADS-box protein MADS2)
- LOC100813520 (agamous-like MADS-box protein MADS2)
- LOC100820061 (agamous-like MADS-box protein MADS3)
- MADS28 (MADS transcription factor)
- SEP1 (transcription factor SEP1)

MapMan bin: Plant reproduction > flowering > floral meristem identity control > regulatory protein (SEPALLATA)
Identifier: 28.1.4.8
Parent bin: Plant reproduction > flowering > floral meristem identity control
